MapMan bin: RNA processing > pre-mRNA splicing > spliceosome-associated non-snRNP factor activities > SMU splicing factor complex > component SMU1
Species: Cenchrus purpureus
Database: MapMan bin assignment (PLAZA 5.0)
Identifier: 16.2.6.10.1
Parent bin: RNA processing > pre-mRNA splicing > spliceosome-associated non-snRNP factor activities > SMU splicing factor complex

Genes assigned to this bin (2):
- GWHGAORA032808
- GWHGAORA042205
